A KEGG organism pathway
Organism: Neomonachus schauinslandi (Hawaiian monk seal) (Eukaryotes > Animals > Mammals > Carnivora)
Projected from a reference pathway through KEGG orthologs, so not all of it need apply to this organism.

[Reaction sequence 1]
(1) L-Glutamate => 4-Aminobutanoate. L-Glutamate <=> 4-Aminobutanoate + CO2 (R00261, EC 4.1.1.15). Catalysed by glutamate decarboxylase: GAD2 (110577735), GAD1 (110591817).
(2) 4-Aminobutanoate <=> Succinate semialdehyde. 4-Aminobutanoate + 2-Oxoglutarate <=> Succinate semialdehyde + L-Glutamate (R01648, EC 2.6.1.19). Catalysed by 4-aminobutyrate aminotransferase / (S)-3-amino-2-methylpropionate transaminase: ABAT (110587863).
(3) Succinate semialdehyde => Succinate. Succinate semialdehyde + NAD+ + H2O <=> Succinate + NADH + H+ (R00713, EC 1.2.1.24). Catalysed by succinate-semialdehyde dehydrogenase: ALDH5A1 (110586674).

[Reaction sequence 2 (genes listed for only part of it)]
(1) Acetyl-CoA <=> Acetoacetyl-CoA. 2 Acetyl-CoA <=> CoA + Acetoacetyl-CoA (R00238, EC 2.3.1.9). Catalysed by acetyl-CoA C-acetyltransferase: ACAT2 (110583030), ACAT1 (110586260).
(2) Acetoacetyl-CoA + Acetyl-CoA => (S)-3-Hydroxy-3-methylglutaryl-CoA. (S)-3-Hydroxy-3-methylglutaryl-CoA + CoA <=> Acetyl-CoA + H2O + Acetoacetyl-CoA (R01978, EC 2.3.3.10). Catalysed by hydroxymethylglutaryl-CoA synthase: HMGCS2 (110580341), HMGCS1 (110589947).
(3) (S)-3-Hydroxy-3-methylglutaryl-CoA => Acetoacetate + Acetyl-CoA. (S)-3-Hydroxy-3-methylglutaryl-CoA <=> Acetyl-CoA + Acetoacetate (R01360, EC 4.1.3.4). Catalysed by hydroxymethylglutaryl-CoA lyase: HMGCL (110575177), HMGCLL1 (110582107).
(4) Acetoacetate <=> (R)-3-Hydroxybutanoate. (R)-3-Hydroxybutanoate + NAD+ <=> Acetoacetate + NADH + H+ (R01361, EC 1.1.1.30). Catalysed by 3-hydroxybutyrate dehydrogenase: BDH1 (110582384).
(5) From the product of step 3: Acetoacetate => Acetone. Reaction R01366. No gene is listed for this step.

[Further reactions]
  Acetoacetate <=> Acetoacetyl-CoA. Succinyl-CoA + Acetoacetate <=> Succinate + Acetoacetyl-CoA (R00410, EC 2.8.3.5). Catalysed by 3-oxoacid CoA-transferase: OXCT1 (110589907).
  Acetoacetate => Acetoacetyl-CoA. ATP + Acetoacetate + CoA <=> AMP + Diphosphate + Acetoacetyl-CoA (R01357, EC 6.2.1.16). Catalysed by acetoacetyl-CoA synthetase: AACS (110588351).
  Butanoyl-CoA => Crotonoyl-CoA. Butanoyl-CoA + FAD <=> FADH2 + Crotonoyl-CoA (R01175, EC 1.3.8.1). Catalysed by butyryl-CoA dehydrogenase: ACADS (110592444).
  Butanoic acid => Butanoyl-CoA. ATP + Butanoic acid + CoA <=> AMP + Diphosphate + Butanoyl-CoA (R01176, EC 6.2.1.2). Catalysed by medium-chain acyl-CoA synthetase: ACSM3 (110582263).
  Crotonoyl-CoA <=> (S)-3-Hydroxybutanoyl-CoA. (S)-3-Hydroxybutanoyl-CoA <=> Crotonoyl-CoA + H2O (R03026, EC 4.2.1.17). Catalysed by enoyl-CoA hydratase: ECHS1 (110583136); enoyl-CoA hydratase / 3-hydroxyacyl-CoA dehydrogenase / 3,2-trans-enoyl-CoA isomerase: EHHADH (110582430); enoyl-CoA hydratase / long-chain 3-hydroxyacyl-CoA dehydrogenase: HADHA (110587297).
  (S)-3-Hydroxybutanoyl-CoA <=> Acetoacetyl-CoA. (S)-3-Hydroxybutanoyl-CoA + NAD+ <=> Acetoacetyl-CoA + NADH + H+ (R01975, EC 1.1.1.35). Catalysed by 3-hydroxyacyl-CoA dehydrogenase: HADH (110575522); enoyl-CoA hydratase / 3-hydroxyacyl-CoA dehydrogenase / 3,2-trans-enoyl-CoA isomerase: EHHADH.
  2-Oxoglutarate => 2-Hydroxyglutarate. 2-Hydroxyglutarate + FAD <=> 2-Oxoglutarate + FADH2 (R03534, EC 1.1.99.2). Catalysed by 2-hydroxyglutarate dehydrogenase: L2HGDH (110590608).

The pathway described above: Butanoate metabolism - Neomonachus schauinslandi (Hawaiian monk seal)
KEGG pathway nsu00650
Class: Metabolism > Carbohydrate metabolism

[Modules complete in this genome]
  GABA (gamma-Aminobutyrate) shunt (M00027)
